Pathway: Diabetic cardiomyopathy - Delphinus delphis (saddleback dolphin)
KEGG pathway ddp05415
Organism: Delphinus delphis (saddleback dolphin) (Eukaryotes > Animals > Mammals > Artiodactyla)
Projected from a reference pathway through KEGG orthologs, so not all of it need apply to this organism.
Class: Human Diseases > Cardiovascular disease

Interactions and regulation (reference wiring, genes placed by orthology)
* UDP-N-acetyl-alpha-D-glucosamine activates CAMK2A group (CAMK2A, CAMK2D, CAMK2B, CAMK2G), TNNI3 and PLN.
* UDP-N-acetyl-alpha-D-glucosamine inhibits SP1.
* CAMK2A group activates RYR2.
* SP1 indirectly activates ATP2A3/ATP2A2/ATP2A1.
* PRKCB indirectly activates NFKB1/RELA.
* NFKB1/RELA induces expression of MMP2/MMP9, COL1A1/COL1A2 and TGFB1/TGFB2/TGFB3.
* NFKB1/RELA indirectly activates AGT, REN and CMA1.
* [Protein]-N(epsilon)-(carboxymethyl)lysine/[Protein]-N(epsilon)-(carboxyethyl)lysine/[Protein]-pyrraline indirectly activates NFKB1/RELA.
* [Protein]-N(epsilon)-(carboxymethyl)lysine/[Protein]-N(epsilon)-(carboxyethyl)lysine/[Protein]-pyrraline activates AGER.
* AGER indirectly activates MAPK13 group (MAPK13, MAPK14, MAPK12, MAPK11), the complex of CYBB + CYBA + NCF1 + NCF2 + RAC1/RAC2 + NCF4, NFKB1/RELA and MAPK9/MAPK8.
* REN activates Angiotensin I.
* Hydrogen peroxide/Superoxide indirectly activates NFKB1/RELA.
* CMA1 activates Angiotensin II.
* AGTR1 indirectly activates the complex of CYBB + CYBA + NCF1 + NCF2 + RAC1/RAC2 + NCF4.
* Fatty acid activates PPARA.
* PPARA induces expression of CPT1B and PDK2/PDK3/PDK4.
* INS activates INSR.
* INSR activates IRS1 by phosphorylation.
* IRS1 has lost its interaction with PIK3CA group (PIK3CA, PIK3CB, PIK3CD, PIK3R3, PIK3R2, PIK3R1).
* PIK3CA group has lost its interaction with Phosphatidylinositol-3,4,5-trisphosphate.
* Phosphatidylinositol-3,4,5-trisphosphate activates AKT3/AKT2/AKT1.
* AKT3/AKT2/AKT1 indirectly activates MTOR.
* AKT3/AKT2/AKT1 activates TBC1D4 by phosphorylation.
* AKT3/AKT2/AKT1 has lost its interaction with GSK3B.
* GSK3B inhibits GYS1/GYS2 by phosphorylation.
* GYS1/GYS2 activates Starch.
* PTEN inhibits Phosphatidylinositol-3,4,5-trisphosphate by dephosphorylation.
* N-Acylsphingosine activates PRKCA/PRKCD, PTPA, PPP1CA/PPP1CB/PPP1CC, CTSD and PRKCZ.
* PRKCA/PRKCD inhibits IRS1 by phosphorylation.
* PDK2/PDK3/PDK4 inhibits PDHA2 group (PDHA2, PDHB, 132418742 [PDHA], 132418743 [PDHA]).
* Hydrogen peroxide activates VDAC1 group (VDAC1, VDAC2, VDAC3, SLC25A4, SLC25A5, SLC25A6, SLC25A31, PPIF, 132434001 [VDAC3], 132439381 [SLC25A4S]).
* Hydrogen peroxide/Superoxide indirectly activates PRKCA/PRKCB/PRKCG.
* PRKCA/PRKCB/PRKCG indirectly inhibits NOS3.
* NOS3 activates Nitric oxide.
* UDP-N-acetyl-alpha-D-glucosamine inhibits NOS3.
* PARP1 inhibits GAPDH.
* TGFB1/TGFB2/TGFB3 activates TGFBR1/TGFBR2.
* TGFBR1/TGFBR2 activates SMAD2/SMAD3.
* SMAD2/SMAD3 induces expression of TGFB1/TGFB2/TGFB3, COL1A1/COL1A2 and MMP2/MMP9.
* ACE/132414817 [ACE] activates Angiotensin II.
* Angiotensin II activates AGTR1.
* AGTR1 indirectly activates PLCB2 group (PLCB2, PLCB3, PLCB1, PLCB4).
* D-Glucose indirectly activates PRKCB.
* PRKCB indirectly activates TGFB1/TGFB2/TGFB3, COL1A1/COL1A2 and MMP2/MMP9.
* Diacylglycerol activates PLCB2 group and PRKCB.
* D-Glucose indirectly inhibits G6PD.
* G6PD has lost its interaction with NADPH.
* GSR has lost its interaction with Glutathione.

Genes
* G6PD (132418541): (RefSeq) glucose-6-phosphate 1-dehydrogenase isoform X1 [K00036; EC 1.1.1.49, 1.1.1.363]
* GAPDH (132433444): (RefSeq) glyceraldehyde-3-phosphate dehydrogenase [K00134; EC 1.2.1.12]
* 132418742: pyruvate dehydrogenase E1 component subunit alpha, somatic form, mitochondrial [K00161; EC 1.2.4.1]
* 132418743: pyruvate dehydrogenase E1 component subunit alpha, somatic form, mitochondrial [K00161; EC 1.2.4.1]
* PDHA2 (132425291): (RefSeq) LOW QUALITY PROTEIN: pyruvate dehydrogenase E1 component subunit alpha, testis-specific form, mitochondrial [K00161; EC 1.2.4.1]
* PDHB (132432414): (RefSeq) pyruvate dehydrogenase E1 component subunit beta, mitochondrial isoform X1 [K00162; EC 1.2.4.1]
* SDHA (132423706): (RefSeq) succinate dehydrogenase [ubiquinone] flavoprotein subunit, mitochondrial isoform X1 [K00234; EC 1.3.5.1]
* SDHB (132427590): (RefSeq) succinate dehydrogenase [ubiquinone] iron-sulfur subunit, mitochondrial [K00235; EC 1.3.5.1]
* 132426147: succinate dehydrogenase (ubiquinone) cytochrome b560 subunit [K00236]
* SDHC (132438794): succinate dehydrogenase (ubiquinone) cytochrome b560 subunit [K00236]
* 132417523: succinate dehydrogenase [ubiquinone] cytochrome b small subunit, mitochondrial-like [K00237]
* GSR (132417472): (RefSeq) glutathione reductase, mitochondrial [K00383; EC 1.8.1.7]
* UQCRFS1 (132416601): (RefSeq) cytochrome b-c1 complex subunit Rieske, mitochondrial [K00411; EC 7.1.1.8]
* CYC1 (132413352): ubiquinol-cytochrome c reductase cytochrome c1 subunit [K00413]
* UQCRC1 (132432266): ubiquinol-cytochrome c reductase core subunit 1 [K00414]
* UQCRC2 (132438064): ubiquinol-cytochrome c reductase core subunit 2 [K00415]
* UQCRH (132431764): ubiquinol-cytochrome c reductase subunit 6 [K00416]
* UQCRQ (132423293): ubiquinol-cytochrome c reductase subunit 8 [K00418]
* UQCR10 (132436527): ubiquinol-cytochrome c reductase subunit 9 [K00419]
* GYS1 (132417195): (RefSeq) glycogen [starch] synthase, muscle isoform X1 [K00693; EC 2.4.1.11]
* GYS2 (132433539): (RefSeq) glycogen [starch] synthase, liver [K00693; EC 2.4.1.11]
* GFPT2 (132421912): (RefSeq) glutamine--fructose-6-phosphate aminotransferase [isomerizing] 2 isoform X1 [K00820; EC 2.6.1.16]
* GFPT1 (132434832): (RefSeq) glutamine--fructose-6-phosphate aminotransferase [isomerizing] 1 isoform X1 [K00820; EC 2.6.1.16]
* PDK2 (132414203): (RefSeq) pyruvate dehydrogenase kinase, isozyme 2 isoform X2 [K00898; EC 2.7.11.2]
* PDK3 (132418382): (RefSeq) pyruvate dehydrogenase kinase, isozyme 3 [K00898; EC 2.7.11.2]
* PDK4 (132431032): (RefSeq) pyruvate dehydrogenase kinase, isozyme 4 [K00898; EC 2.7.11.2]
* PIK3CA (132424916): (RefSeq) phosphatidylinositol 4,5-bisphosphate 3-kinase catalytic subunit alpha isoform [K00922; EC 2.7.1.153]
* PIK3CB (132425021): (RefSeq) phosphatidylinositol 4,5-bisphosphate 3-kinase catalytic subunit beta isoform [K00922; EC 2.7.1.153]
* PIK3CD (132426919): (RefSeq) phosphatidylinositol 4,5-bisphosphate 3-kinase catalytic subunit delta isoform [K00922; EC 2.7.1.153]
* PTEN (132439179): (RefSeq) phosphatidylinositol 3,4,5-trisphosphate 3-phosphatase and dual-specificity protein phosphatase PTEN [K01110; EC 3.1.3.16, 3.1.3.48, 3.1.3.67]
* 132414817: angiotensin-converting enzyme [K01283; EC 3.4.15.1]
* ACE (132414942): (RefSeq) LOW QUALITY PROTEIN: angiotensin-converting enzyme [K01283; EC 3.4.15.1]
* CMA1 (132420373): (RefSeq) LOW QUALITY PROTEIN: chymase [K01329; EC 3.4.21.39]
* CTSD (132430177): (RefSeq) cathepsin D [K01379; EC 3.4.23.5]
* REN (132413979): (RefSeq) renin [K01380; EC 3.4.23.15]
* MMP2 (132417178): (RefSeq) 72 kDa type IV collagenase [K01398; EC 3.4.24.24]
* MMP9 (132438467): (RefSeq) matrix metalloproteinase-9 [K01403; EC 3.4.24.35]
* ATP5PB (132435175): F-type H+-transporting ATPase subunit b [K02127]
* ATP5MC1 (132414404): F-type H+-transporting ATPase subunit c [K02128]
* ATP5MC3 (132428541): F-type H+-transporting ATPase subunit c [K02128]
* ATP5MC2 (132433734): F-type H+-transporting ATPase subunit c [K02128]
* ATP5PF (132424607): F-type H+-transporting ATPase subunit 6 [K02131]
* ATP5F1A (132436257): F-type H+-transporting ATPase subunit alpha [K02132]
* ATP5F1B (132433793): (RefSeq) ATP synthase subunit beta, mitochondrial [K02133; EC 7.1.2.2]
* ATP5F1D (132422552): F-type H+-transporting ATPase subunit delta [K02134]
* ATP5F1C (132421022): F-type H+-transporting ATPase subunit gamma [K02136]
* ATP5PO (132424569): F-type H+-transporting ATPase subunit O [K02137]
* ATP5PD (132414915): F-type H+-transporting ATPase subunit d [K02138]
* COX4I1 (132417113): cytochrome c oxidase subunit 4 [K02263]
* COX4I2 (132438568): cytochrome c oxidase subunit 4 [K02263]
* COX5A (132420823): cytochrome c oxidase subunit 5a [K02264]
* COX5B (132435211): cytochrome c oxidase subunit 5b [K02265]
* COX6A1 (132435935): cytochrome c oxidase subunit 6a [K02266]
* COX6A2 (132438185): cytochrome c oxidase subunit 6a [K02266]
* COX6B1 (132416206): cytochrome c oxidase subunit 6b [K02267]
* COX6B2 (132416598): cytochrome c oxidase subunit 6b [K02267]
* COX6C (132413176): cytochrome c oxidase subunit 6c [K02268]
* COX7A1 (132416191): cytochrome c oxidase subunit 7a [K02270]
* COX7A2L (132434952): cytochrome c oxidase subunit 7a [K02270]
* COX7A2 (132437102): cytochrome c oxidase subunit 7a [K02270]
* COX7B (132418432): cytochrome c oxidase subunit 7b [K02271]
* COX7B2 (132425997): cytochrome c oxidase subunit 7b [K02271]
* COX7C (132423440): cytochrome c oxidase subunit 7c [K02272]
* COX8C (132427861): cytochrome c oxidase subunit 8 [K02273]
* NFKB1 (132425770): nuclear factor NF-kappa-B p105 subunit [K02580]
* PIK3R3 (132420358): phosphoinositide-3-kinase regulatory subunit alpha/beta/delta [K02649]
* PIK3R2 (132422912): phosphoinositide-3-kinase regulatory subunit alpha/beta/delta [K02649]
* PIK3R1 (132423528): phosphoinositide-3-kinase regulatory subunit alpha/beta/delta [K02649]
* PRKCA (132414178): (RefSeq) protein kinase C alpha type [K02677; EC 2.7.11.13]
* GSK3B (132424716): (RefSeq) glycogen synthase kinase-3 beta isoform X1 [K03083; EC 2.7.11.26]
* NDUFS1 (132428418): (RefSeq) NADH-ubiquinone oxidoreductase 75 kDa subunit, mitochondrial [K03934; EC 7.1.1.2]
* NDUFS2 (132438715): (RefSeq) NADH dehydrogenase [ubiquinone] iron-sulfur protein 2, mitochondrial [K03935; EC 7.1.1.2]
* NDUFS3 (132429924): (RefSeq) NADH dehydrogenase [ubiquinone] iron-sulfur protein 3, mitochondrial [K03936; EC 7.1.1.2]
* NDUFS4 (132422246): NADH dehydrogenase (ubiquinone) Fe-S protein 4 [K03937]
* NDUFS5 (132430451): NADH dehydrogenase (ubiquinone) Fe-S protein 5 [K03938]
* NDUFS6 (132423694): NADH dehydrogenase (ubiquinone) Fe-S protein 6 [K03939]
* NDUFS7 (132422556): (RefSeq) NADH dehydrogenase [ubiquinone] iron-sulfur protein 7, mitochondrial [K03940; EC 7.1.1.2]
* NDUFS8 (132430137): (RefSeq) NADH dehydrogenase [ubiquinone] iron-sulfur protein 8, mitochondrial isoform X1 [K03941; EC 7.1.1.2]
* NDUFV1 (132430132): (RefSeq) NADH dehydrogenase [ubiquinone] flavoprotein 1, mitochondrial [K03942; EC 7.1.1.2]
* NDUFV2 (132436143): (RefSeq) NADH dehydrogenase [ubiquinone] flavoprotein 2, mitochondrial [K03943; EC 7.1.1.2]
* NDUFV3 (132424531): NADH dehydrogenase (ubiquinone) flavoprotein 3 [K03944]
* NDUFA1 (132418015): NADH dehydrogenase (ubiquinone) 1 alpha subcomplex subunit 1 [K03945]
* NDUFA2 (132423221): NADH dehydrogenase (ubiquinone) 1 alpha subcomplex subunit 2 [K03946]
* NDUFA3 (132415922): NADH dehydrogenase (ubiquinone) 1 alpha subcomplex subunit 3 [K03947]
* COXFA4 (132431016): NADH dehydrogenase (ubiquinone) 1 alpha subcomplex subunit 4 [K03948]
* COXFA4L2 (132433810): NADH dehydrogenase (ubiquinone) 1 alpha subcomplex subunit 4 [K03948]
* NDUFA5 (132431173): NADH dehydrogenase (ubiquinone) 1 alpha subcomplex subunit 5 [K03949]
* NDUFA6 (132434129): NADH dehydrogenase (ubiquinone) 1 alpha subcomplex subunit 6 [K03950]
* NDUFA7 (132422724): NADH dehydrogenase (ubiquinone) 1 alpha subcomplex subunit 7 [K03951]
* NDUFA8 (132427095): NADH dehydrogenase (ubiquinone) 1 alpha subcomplex subunit 8 [K03952]
* NDUFA9 (132433428): NADH dehydrogenase (ubiquinone) 1 alpha subcomplex subunit 9 [K03953]
* NDUFA10 (132428259): NADH dehydrogenase (ubiquinone) 1 alpha subcomplex subunit 10 [K03954]
* NDUFAB1 (132438080): NADH dehydrogenase (ubiquinone) 1 alpha/beta subcomplex 1, acyl-carrier protein [K03955]
* NDUFA11 (132421746): NADH dehydrogenase (ubiquinone) 1 alpha subcomplex subunit 11 [K03956]
* NDUFB2 (132431248): NADH dehydrogenase (ubiquinone) 1 beta subcomplex subunit 2 [K03958]
* NDUFB3 (132428064): NADH dehydrogenase (ubiquinone) 1 beta subcomplex subunit 3 [K03959]
* NDUFB4 (132424721): NADH dehydrogenase (ubiquinone) 1 beta subcomplex subunit 4 [K03960]
* NDUFB5 (132424189): NADH dehydrogenase (ubiquinone) 1 beta subcomplex subunit 5 [K03961]
* NDUFB7 (132421796): NADH dehydrogenase (ubiquinone) 1 beta subcomplex subunit 7 [K03963]
* NDUFB8 (132439697): NADH dehydrogenase (ubiquinone) 1 beta subcomplex subunit 8 [K03964]
* NDUFB9 (132413262): NADH dehydrogenase (ubiquinone) 1 beta subcomplex subunit 9 [K03965]
* NDUFB10 (132438722): NADH dehydrogenase (ubiquinone) 1 beta subcomplex subunit 10 [K03966]
* NDUFC1 (132426172): NADH dehydrogenase (ubiquinone) 1 subunit C1 [K03967]
* NDUFC2 (132429648): NADH dehydrogenase (ubiquinone) 1 subunit C2 [K03968]
* 132437396: NADH dehydrogenase (ubiquinone) 1 subunit C2 [K03968]
* AGTR1 (132425054): angiotensin II receptor type 1 [K04166]
* TGFBR2 (132432126): TGF-beta receptor type-2 isoform X1 [K04388; EC 2.7.11.30]
* RAC1 (132438343): Ras-related C3 botulinum toxin substrate 1 [K04392]
* MAPK9 (132423002): (RefSeq) mitogen-activated protein kinase 9 isoform X1 [K04440; EC 2.7.11.24]
* MAPK8 (132439873): (RefSeq) mitogen-activated protein kinase 8 isoform X1 [K04440; EC 2.7.11.24]
* MAPK13 (132432049): (RefSeq) mitogen-activated protein kinase 13 isoform X1 [K04441; EC 2.7.11.24]
* MAPK14 (132432051): (RefSeq) mitogen-activated protein kinase 14 isoform X1 [K04441; EC 2.7.11.24]
* MAPK12 (132434173): (RefSeq) mitogen-activated protein kinase 12 isoform X1 [K04441; EC 2.7.11.24]
* MAPK11 (132434174): (RefSeq) mitogen-activated protein kinase 11 isoform X1 [K04441; EC 2.7.11.24]
* AKT3 (132414392): (RefSeq) RAC-gamma serine/threonine-protein kinase isoform X1 [K04456; EC 2.7.11.1]
* AKT2 (132416502): (RefSeq) RAC-beta serine/threonine-protein kinase [K04456; EC 2.7.11.1]
* AKT1 (132419946): (RefSeq) RAC-alpha serine/threonine-protein kinase isoform X1 [K04456; EC 2.7.11.1]
* SMAD2 (132436266): mothers against decapentaplegic homolog 2 [K04500]
* CAMK2A (132423150): (RefSeq) calcium/calmodulin-dependent protein kinase type II subunit alpha [K04515; EC 2.7.11.17]
* CAMK2D (132426126): (RefSeq) calcium/calmodulin-dependent protein kinase type II subunit delta isoform X1 [K04515; EC 2.7.11.17]
* CAMK2B (132430883): (RefSeq) calcium/calmodulin-dependent protein kinase type II subunit beta isoform X1 [K04515; EC 2.7.11.17]
* CAMK2G (132439917): (RefSeq) calcium/calmodulin-dependent protein kinase type II subunit gamma isoform X1 [K04515; EC 2.7.11.17]
* INS (132430174): insulin [K04526]
* INSR (132422701): (RefSeq) insulin receptor isoform X1 [K04527; EC 2.7.10.1]
* TGFBR1 (132427215): TGF-beta receptor type-1 isoform X1 [K04674; EC 2.7.11.30]
* SP1 (132433724): transcription factor Sp1 [K04684]
* RELA (132430078): transcription factor p65 [K04735]
* RYR2 (132440025): ryanodine receptor 2 [K04962]
* PLN (132436957): phospholamban [K05852]
* ATP2A3 (132415208): (RefSeq) sarcoplasmic/endoplasmic reticulum calcium ATPase 3 [K05853; EC 7.2.2.10]
* ATP2A2 (132435870): (RefSeq) sarcoplasmic/endoplasmic reticulum calcium ATPase 2 isoform X1 [K05853; EC 7.2.2.10]
* ATP2A1 (132438105): (RefSeq) sarcoplasmic/endoplasmic reticulum calcium ATPase 1 [K05853; EC 7.2.2.10]
* PLCB2 (132420504): (RefSeq) 1-phosphatidylinositol 4,5-bisphosphate phosphodiesterase beta-2 isoform X2 [K05858; EC 3.1.4.11]
* PLCB3 (132430028): (RefSeq) 1-phosphatidylinositol 4,5-bisphosphate phosphodiesterase beta-3 isoform X1 [K05858; EC 3.1.4.11]
* PLCB1 (132437790): (RefSeq) 1-phosphatidylinositol 4,5-bisphosphate phosphodiesterase beta-1 isoform X1 [K05858; EC 3.1.4.11]
* PLCB4 (132437791): (RefSeq) 1-phosphatidylinositol 4,5-bisphosphate phosphodiesterase beta-4 [K05858; EC 3.1.4.11]
* VDAC1 (132423286): voltage-dependent anion channel protein 1 [K05862]
* SLC25A4 (132417714): solute carrier family 25 (mitochondrial adenine nucleotide translocator), member 4/5/6/31 [K05863]
* SLC25A5 (132417990): solute carrier family 25 (mitochondrial adenine nucleotide translocator), member 4/5/6/31 [K05863]
* SLC25A6 (132418624): solute carrier family 25 (mitochondrial adenine nucleotide translocator), member 4/5/6/31 [K05863]
* SLC25A31 (132425602): solute carrier family 25 (mitochondrial adenine nucleotide translocator), member 4/5/6/31 [K05863]
* 132439381: solute carrier family 25 (mitochondrial adenine nucleotide translocator), member 4/5/6/31 [K05863]
* PRKCD (132432378): (RefSeq) protein kinase C delta type isoform X1 [K06068; EC 2.7.11.13]
* COL1A1 (132414735): collagen type I alpha [K06236]
* COL1A2 (132431038): collagen type I alpha [K06236]
* PPP1CA (132430125): (RefSeq) serine/threonine-protein phosphatase PP1-alpha catalytic subunit [K06269; EC 3.1.3.16]
* PPP1CB (132435018): (RefSeq) serine/threonine-protein phosphatase PP1-beta catalytic subunit [K06269; EC 3.1.3.16]
* PPP1CC (132435879): (RefSeq) serine/threonine-protein phosphatase PP1-gamma catalytic subunit isoform X1 [K06269; EC 3.1.3.16]
* 132414260: MFS transporter, SP family, solute carrier family 2 (facilitated glucose transporter), member 4 [K07191]
* MTOR (132427114): (RefSeq) serine/threonine-protein kinase mTOR [K07203; EC 2.7.11.1]
* PPARA (132434154): peroxisome proliferator-activated receptor alpha [K07294]
* SLC2A1 (132431082): MFS transporter, SP family, solute carrier family 2 (facilitated glucose transporter), member 1 [K07299]
* RAC2 (132434054): Ras-related C3 botulinum toxin substrate 2 [K07860]
* CYBA (132415948): cytochrome b-245, alpha polypeptide [K08009]
* NCF2 (132423981): neutrophil cytosolic factor 2 [K08010]
* NCF1 (132438846): neutrophil cytosolic factor 1 [K08011]
* NCF4 (132433322): neutrophil cytosolic factor 4 [K08012]
* CPT2 (132432181): (RefSeq) carnitine O-palmitoyltransferase 2, mitochondrial [K08766; EC 2.3.1.21]
* PPIF (132439901): (RefSeq) peptidyl-prolyl cis-trans isomerase F, mitochondrial [K09565; EC 5.2.1.8]
* AGT (132440067): angiotensinogen [K09821]
* NDUFB11 (132418551): NADH dehydrogenase (ubiquinone) 1 beta subcomplex subunit 11 [K11351]
* NDUFA12 (132433953): NADH dehydrogenase (ubiquinone) 1 alpha subcomplex subunit 12 [K11352]
* NDUFA13 (132422877): NADH dehydrogenase (ubiquinone) 1 alpha subcomplex subunit 13 [K11353]
* TNNI3 (132417304): troponin I, cardiac muscle [K12044]
* NOS3 (132431299): (RefSeq) nitric oxide synthase 3 [K13242; EC 1.14.13.39]
* TGFB1 (132416473): transforming growth factor beta-1 proprotein isoform X1 [K13375]
* TGFB2 (132415140): transforming growth factor beta-2 proprotein isoform X1 [K13376]
* TGFB3 (132419482): transforming growth factor beta-3 proprotein [K13377]
* VDAC2 (132439909): voltage-dependent anion channel protein 2 [K15040]
* VDAC3 (132417704): voltage-dependent anion channel protein 3 [K15041]
* 132434001: voltage-dependent anion channel protein 3 [K15041]
* IRS1 (132428330): insulin receptor substrate 1 [K16172]
* PTPA (132427007): serine/threonine-protein phosphatase 2A activator [K17605]
* TBC1D4 (132413574): TBC1 domain family member 4 [K17902]
* PRKCZ (132426216): (RefSeq) protein kinase C zeta type isoform X1 [K18952; EC 2.7.11.13]
* CPT1B (132434186): (RefSeq) carnitine O-palmitoyltransferase 1, muscle isoform isoform X1 [K19523; EC 2.3.1.21]
* PRKCB (132438084): (RefSeq) protein kinase C beta type isoform X1 [K19662; EC 2.7.11.13]
* PRKCG (132416660): (RefSeq) protein kinase C gamma type [K19663; EC 2.7.11.13]
* AGER (132432591): receptor for advanced glycosylation end products [K19722]
* CYBB (132418810): NADPH oxidase 2 [K21421; EC 1.-.-.-]
* MPC1L (132418221): mitochondrial pyruvate carrier 1 [K22138]
* MPC1 (132436791): mitochondrial pyruvate carrier 1 [K22138]
* SMAD3 (132420878): mothers against decapentaplegic homolog 3 [K23605]
* PARP1 (132414651): (RefSeq) poly [ADP-ribose] polymerase 1 [K24070; EC 2.4.2.30]
